Peptidoglycan degradation in Mixta theicola

Class: Cell wall degradation. Proteins placed by automatic annotation (unreviewed entries).

Member. Genes: mpaA (COO59_03580, A0A2K1QDB3)
  L-alanyl-gamma-D-glutamyl-meso-2,6-diaminopimelate + H2O = L-alanyl-D-glutamate + meso-2,6-diaminopimelate [RHEA:28398]
